Organism: Microdochium bolleyi. Proteins placed by automatic annotation (unreviewed entries).

Sub-pathway: (S)-allantoin from urate
Step 1 of 3: factor independent urate hydroxylase (EC 1.7.3.3). Genes: Micbo1qcDRAFT_159482 (A0A136JAZ4)
  urate + O2 + H2O = 5-hydroxyisourate + H2O2 [RHEA:21368]

Pathway: urate degradation (purine metabolism) in Microdochium bolleyi.
